D-glycero-D-manno-heptose 7-phosphate biosynthesis in Ilyomonas limi

Class: Carbohydrate biosynthesis. Proteins placed by automatic annotation (unreviewed entries).

Sub-pathway: D-glycero-alpha-D-manno-heptose 7-phosphate and D-glycero-beta-D-manno-heptose 7-phosphate from sedoheptulose 7-phosphate
Step 1 of 1: D-sedoheptulose-7-phosphate isomerase (EC 5.3.1.28). Genes: gmhA (FC093_00665, A0A4U3L8F5)
  2 D-sedoheptulose 7-phosphate = D-glycero-alpha-D-manno-heptose 7-phosphate + D-glycero-beta-D-manno-heptose 7-phosphate [RHEA:27489]
